phytosterol biosynthesis (plants)

Organism: Cajanus Cajan
Source: PigeonpeaCyc enzyme list, placed on PMN pathways by enzyme name (computationally predicted pathway/genome database)

Reactions in order:
[epoxysqualene biosynthesis]
1. 2 (2E,6E)-farnesyl diphosphate + NAD(P)H + H+ <=> squalene + 2 diphosphate + NAD(P)+ (EC 2.5.1.21; RXN-13162)
   enzyme: squalene synthase, encoded by CAJAN_32876.1
2. squalene + dioxygen + a reduced [NADPH-hemoprotein reductase] => (3S)-2,3-epoxy-2,3-dihydrosqualene + H2O + an oxidized [NADPH-hemoprotein reductase] (EC 1.14.14.17; SQUALENE-MONOOXYGENASE-RXN)
   enzyme: squalene,NADPH:oxygen oxidoreductase (2,3-epoxidizing), encoded by CAJAN_26450.1, CAJAN_26453.1, CAJAN_09323.1, CAJAN_41797.1, CAJAN_00679.1
3. (3S)-2,3-epoxy-2,3-dihydrosqualene => cycloartenol (EC 5.4.99.8; CYCLOARTENOL-SYNTHASE-RXN)
   enzyme: cycloartenol synthase, encoded by CAJAN_15398.1, CAJAN_15399.1
4. S-adenosyl-L-methionine + cycloartenol => H+ + S-adenosyl-L-homocysteine + 24-methylenecycloartanol (EC 2.1.1.41; RXN-4021)
   no enzyme is linked to this step in the database
5. 24-methylenecycloartanol + NADH + dioxygen + H+ => 4α-hydroxymethyl,4β,14α-dimethyl-9β,19-cyclo-5α-ergost-24(24^1)-en-3β-ol + NAD+ + H2O (EC 1.14.13; RXN-11926)
   no enzyme is linked to this step in the database
6. 4α-hydroxymethyl,4β,14α-dimethyl-9β,19-cyclo-5α-ergost-24(24^1)-en-3β-ol + NADH + dioxygen + H+ => 4α-formyl,4β,14α-dimethyl-9β,19-cyclo-5α-ergost-24(24^1)-en-3β-ol + NAD+ + 2 H2O (EC 1.14.13; RXN-11925)
   no enzyme is linked to this step in the database
7. 4α-formyl,4β,14α-dimethyl-9β,19-cyclo-5α-ergost-24(24^1)-en-3β-ol + NADH + dioxygen => 4α-carboxy-4β,14α-dimethyl-9β,19-cyclo-5α-ergost-24(24^1)-en-3β-ol + NAD+ + H2O (EC 1.14.13; RXN-11927)
   no enzyme is linked to this step in the database
8. 4α-carboxy-4β,14α-dimethyl-9β,19-cyclo-5α-ergost-24(24^1)-en-3β-ol + NAD+ => cycloeucalenone + NADH + CO2 (EC 1.1.1.eh; RXN-11928)
   no enzyme is linked to this step in the database
9. cycloeucalenone + NADPH + H+ => cycloeucalenol + NADP+ (EC 1.1.1.270; RXN-11929)
   no enzyme is linked to this step in the database
10. cycloeucalenol => obtusifoliol (EC 5.5.1.9; CYCLOEUCALENOL-CYCLOISOMERASE-RXN)
   enzyme: cycloeucalenol isomerase, encoded by CAJAN_08520.1
11. obtusifoliol + 3 dioxygen + 3 reduced [NADPH-hemoprotein reductase] => 4α-methyl-5α-ergosta-8,14,24(28)-trien-3β-ol + formate + 4 H2O + 3 oxidized [NADPH-hemoprotein reductase] + H+ (EC 1.14.14.154; 1.14.13.70-RXN)
   no enzyme is linked to this step in the database
12. 4α-methyl-5α-ergosta-8,14,24(28)-trien-3β-ol + NADPH + H+ => 4α-methyl-5α-ergosta-8,24-dien-3β-ol + NADP+ (EC 1.3.1.70; RXN-4144)
   no enzyme is linked to this step in the database
13. 4α-methyl-5α-ergosta-8,24-dien-3β-ol => 24-methylenelophenol (EC 5.3.3.5; RXN-4161)
   no enzyme is linked to this step in the database
14. S-adenosyl-L-methionine + 24-methylenelophenol => H+ + 24-ethylidenelophenol + S-adenosyl-L-homocysteine (EC 2.1.1.143; 2.1.1.143-RXN)
   enzyme: sterol 24C methyltransferase, encoded by CAJAN_18847.1
15. 24-ethylidenelophenol + NADH + dioxygen + H+ => 4α-hydroxymethyl-stigmasta-7,24(24^1)-dien-3β-ol + NAD+ + H2O (EC 1.14.13; RXN-11935)
   no enzyme is linked to this step in the database
16. 4α-hydroxymethyl-stigmasta-7,24(24^1)-dien-3β-ol + NADH + dioxygen + H+ => 4α-formyl-stigmasta-7,24(24^1)-dien-3β-ol + NAD+ + 2 H2O (EC 1.14.13; RXN-11936)
   no enzyme is linked to this step in the database
17. 4α-formyl-stigmasta-7,24(24^1)-dien-3β-ol + NADH + dioxygen => 4α-carboxy-stigmasta-7,24(24^1)-dien-3β-ol + NAD+ + H2O (EC 1.14.13; RXN-11937)
   no enzyme is linked to this step in the database
18. 4α-carboxy-stigmasta-7,24(24^1)-dien-3β-ol + NAD+ => avenastenone + NADH + CO2 (EC 1.1.1.eh; RXN-11938)
   no enzyme is linked to this step in the database
19. avenastenone + NADPH + H+ => avenasterol + NADP+ (EC 1.1.1.270; RXN-11939)
   no enzyme is linked to this step in the database
20. avenasterol + 2 ferrocytochrome b5 + dioxygen + 2 H+ => 5-dehydroavenasterol + 2 ferricytochrome b5 + 2 H2O (EC 1.14.19.20; RXN-4209)
   no enzyme is linked to this step in the database
21. 5-dehydroavenasterol + NADPH + H+ => isofucosterol + NADP+ (EC 1.3.1.21; RXN-4210)
   no enzyme is linked to this step in the database
22. isofucosterol => Δ24-25-sitosterol (RXN-4221)
   no enzyme is linked to this step in the database
23. Δ24-25-sitosterol + H+ + NADPH => sitosterol + NADP+ (RXN-4224)
   no enzyme is linked to this step in the database
24. sitosterol + a reduced [NADPH-hemoprotein reductase] + dioxygen => stigmasterol + an oxidized [NADPH-hemoprotein reductase] + 2 H2O (EC 1.14.19.41; RXN-4243)
   enzyme: C-22 sterol desaturase, encoded by CAJAN_38539.1
25. 24-methylenelophenol + dioxygen + NADH + H+ => 4α-hydroxymethyl-ergosta-7,24(24^1)-dien-3β-ol + NAD+ + H2O (EC 1.14.13; RXN-11930)
   no enzyme is linked to this step in the database
   follows step 13
26. 4α-hydroxymethyl-ergosta-7,24(24^1)-dien-3β-ol + dioxygen + NADH + H+ => 4α-formyl-ergosta-7,24(24^1)-dien-3β-ol + NAD+ + 2 H2O (EC 1.14.13; RXN-11931)
   no enzyme is linked to this step in the database
27. 4α-formyl-ergosta-7,24(24^1)-dien-3β-ol + dioxygen + NADH => 4α-carboxy-ergosta-7,24(24^1)-dien-3β-ol + NAD+ + H2O (EC 1.14.13; RXN-11932)
   no enzyme is linked to this step in the database
28. 4α-carboxy-ergosta-7,24(24^1)-dien-3β-ol + NAD+ => episterone + NADH + CO2 (EC 1.1.1.eh; RXN-11933)
   no enzyme is linked to this step in the database
29. episterone + NADPH + H+ => episterol + NADP+ (EC 1.1.1; RXN-11934)
   no enzyme is linked to this step in the database
30. episterol + dioxygen + 2 ferrocytochrome b5 + 2 H+ => ergosta-5,7,24(28)-trien-3β-ol + 2 H2O + 2 ferricytochrome b5 (EC 1.14.19.20; RXN3O-218)
   enzyme: epi-sterol-desaturase, encoded by CAJAN_42764.1
31. ergosta-5,7,24(28)-trien-3β-ol + NADPH + H+ => 24-methylenecholesterol + NADP+ (EC 1.3.1.21; RXN-707)
   no enzyme is linked to this step in the database
32. 24-methylenecholesterol => 24-methyldesmosterol (RXN-4222)
   no enzyme is linked to this step in the database
33. 24-methyldesmosterol + a reduced two electron carrier => 24-epi-campesterol + an oxidized electron carrier (EC 1.3; RXN-8353)
   no enzyme is linked to this step in the database
34. 24-epi-campesterol + NADPH + H+ + dioxygen => brassicasterol + NADP+ + 2 H2O (EC 1.14.19.41; RXN-8352)
   no enzyme is linked to this step in the database
35. H+ + 24-methyldesmosterol + NADPH => campesterol + NADP+ (EC 1.3; RXN-708)
   no enzyme is linked to this step in the database
   follows step 32
36. campesterol + NADP+ => H+ + crinosterol + NADPH (EC 1.3.1; RXN-4242)
   no enzyme is linked to this step in the database

Genes (12): CAJAN_32876.1, CAJAN_26450.1, CAJAN_26453.1, CAJAN_09323.1, CAJAN_41797.1, CAJAN_00679.1, CAJAN_15398.1, CAJAN_15399.1, CAJAN_08520.1, CAJAN_18847.1, CAJAN_38539.1, CAJAN_42764.1

Identifier: PWY-2541
Pathway class: Triterpenoid Biosynthesis; Sterol Biosynthesis
Sub-pathways: epoxysqualene biosynthesis
Linked pathways: (2E,6E)-farnesyl diphosphate -> trans, trans-farnesyl diphosphate biosynthesis; campesterol -> brassinosteroid biosynthesis II -> brassinosteroid biosynthesis I
Evidence in the reference record: experimental
References: PMID 15377227, 9927639, 15078327, 10356290, 12215500, 11319028, 12100483

Summary (from the reference record of this pathway):
General Background Sterols are isoprenoid-derived molecules that have essential functions in eukaryotes in general, and in higher plants in particular. In vertebrates cholesterol is by far the major sterol, whereas a mixture of various sterols is present in higher plants: sitosterol (usually predominant), stigmasterol, campesterol, isofucosterol, brassicasterol and cholesterol. Sterols are present in three forms: free sterols (the major form with a free 3β-hydroxyl), steryl esters and steryl glucosides. Free sterols are integral components of the membrane lipid bilayer and thus interact with some molecular species of phosphoglycero(sphingo) lipids. The extent of this interaction plays a functional role in the regulation of membrane fluidity and permeability. Sterols have also been shown to play important roles in embryonic development of vertebrates and the formation of membrane microdomains (rafts), which may constitute signaling centers for multiple pathways [PMID 11278759]. Finally, sterols are precursors of compounds with a high physiological activity such as brassinosteroids, an important class of plant hormones involved in growth and development [PMID 8602526], ecdysteroids in invertebrates [PMID 7791536] and plants, and antheridiol and oogoniols, sexual pheromones of aquatic fungi belonging to the saprolegniale class [PMID 1913877]. In plants: The sterol biosynthesis pathway is essentially linear until reaching 24-methylene lophenol, with a bifurcation downstream of this compound that results in two main pathways leading to 24-methyl- and 24-ethyl-sterols. The simplicity of this pathway is essentially due to i) the relatively high substrate specificity of most enzymes from the postsqualene segment of the biosynthetic chain and ii) to the channeling of substrates/products through microdomains of the endoplasmic reticulum [PMID 15377227]. A number of minor sterols have been detected suggesting that in addition to the main sterol biosynthesis pathway depicted here a number of side pathways exist. Those compounds remain largely undetected until sterol biosynthesis inhibitors are used or genes encoding various enzymes of the biosynthesis pathways are mutated. Our knowledge of the sterol biosynthesis pathway in plants results largely from the study of Arabidopsis thaliana mutants and through detecting the accumulated intermediates and/or functional complementation of the mutant phenotypes with wild type genes. Key Notes on the Enzymes: i) Of the many enzymes involved in the sterol biosynthesis pathway, very few have been purified to homogeneity. Nonetheless many genes encoding those proteins have been cloned in Arabidopsis and have been expressed in heterologous systems where the substrate specificity of the corresponding enzymes has been assessed (see individual comments on particular enzymes). ii) One of the major rate-limiting steps of this pathway is the C-24 methylation of cycloartenol catalyzed by sterol methyltransferases 1 (SMT1). iii) The obtusifoliol 14α-demethylase OBT14DM (CYP51) from Zea mays (corn) has been described as a major potential herbicide target.
